# RNA biosynthesis > transcriptional regulation > C2C2 transcription factor superfamily > GATA trancription factor families > transcription factor (D-GATA)

Organism: Triticum dicoccoides
Source: MapMan bin assignment (PLAZA 5.0)

Genes assigned to this bin (4):
TRIDC2AG056640, TRIDC2BG059510, LOC119357353, TRIDC2BG090570

Identifier: 15.5.1.3.3
Parent bin: RNA biosynthesis > transcriptional regulation > C2C2 transcription factor superfamily > GATA trancription factor families
